# RNA processing > organelle machinery > RNA modification > C-to-U RNA editing > PPR-type RNA editing factor activities > RNA editing factor (MEF7)

Organism: Schrenkiella parvula
Source: MapMan bin assignment (PLAZA 5.0)

Genes assigned to this bin (1):
- Sp4g25500

Identifier: 16.11.3.3.4.5
Parent bin: RNA processing > organelle machinery > RNA modification > C-to-U RNA editing > PPR-type RNA editing factor activities
